# Oxidative phosphorylation - Selenomonas oralis ATCC 33150
KEGG pathway sora00190
Organism: Selenomonas oralis ATCC 33150 (Prokaryotes > Bacteria > other Bacillota > Selenomonadales)
Derived from the reference map by orthology, which does not show that the pathway is active here.
Only part of this genome's gene assignments is listed here.
Class: Metabolism > Energy metabolism

## Reactions
- Ubiquinone + NADH + H+ => Ubiquinol + NAD+. Ubiquinone + NADH + H+ + 4 H+ <=> Ubiquinol + NAD+ + 4 H+ (R11945, EC 7.1.1.2). Catalysed by NADH-quinone oxidoreductase subunit H: nuoH (ACRTGH_02925); NADH-quinone oxidoreductase subunit L: nuoL (ACRTGH_02905).

## Other genes on the map
- atpA (ACRTGH_07885): F-type H+/Na+-transporting ATPase subunit alpha [K02111; EC 7.1.2.2, 7.2.2.1]

## Modules complete in this genome
- F-type ATPase, prokaryotes and chloroplasts (M00157)
